Gut microbiome atlas model msp_1098: Streptomycin biosynthesis
Organism: unclassified Clostridiales 5 (metagenomic species pangenome msp_1098)
4 reactions.
The model file names no subsystems; reactions are grouped by the subsystem or pathway that their identifiers have in BiGG, VMH, KEGG or MetaCyc, so a group may be only a fragment of its pathway.

- ATP + D-Glucose => ADP + D-glucose-6-phosphate in the cytosol. ATP:D-glucose 6-phosphotransferase (EC 2.7.1.1, 2.7.1.2), no gene assigned.
- NADH + H+ + 2-Inosose => NAD + L-Inositol in the cytosol. myo-Inositol:NAD+ 2-oxidoreductase (EC 1.1.1.18), no gene assigned.
- H2O + Inositol 3-phosphate => Phosphate + H+ + L-Inositol in the cytosol. 1D-myo-Inositol 3-phosphate phosphahydrolase (EC 3.1.3.25), no gene assigned.
- Glucose-1-phosphate + TTP <=> PPi + dTDPglucose in the cytosol. dTTP:alpha-D-glucose-1-phosphate thymidylyltransferase (EC 2.7.7.24, 2.7.7.33), no gene assigned.